A KEGG organism pathway
Organism: Marivirga harenae (Prokaryotes > Bacteria > Bacteroidota > Marivirga)
Genes are placed on KEGG's reference pathway by orthology. The organism may not use every step.

[Reactions]
4-Hydroxy-2-oxopentanoate => Pyruvate + Acetaldehyde. Acetaldehyde + Pyruvate <=> 4-Hydroxy-2-oxopentanoate (R00750, EC 4.1.3.39). Catalysed by 4-hydroxy 2-oxovalerate aldolase: Q3Y49_14255.
4-Methylcatechol => 2-Hydroxy-5-methyl-cis,cis-muconic semialdehyde. 4-Methylcatechol + Oxygen <=> 2-Hydroxy-5-methyl-cis,cis-muconic semialdehyde (R05295, EC 1.13.11.2). Catalysed by catechol 2,3-dioxygenase: Q3Y49_08225.
2-Hydroxy-5-methyl-cis,cis-muconic semialdehyde => 2-Hydroxy-5-methyl-cis,cis-muconate. 2-Hydroxy-5-methyl-cis,cis-muconic semialdehyde + NAD+ + H2O <=> 2-Hydroxy-5-methyl-cis,cis-muconate + NADH + H+ (R05353, EC 1.2.1.85). Catalysed by aminomuconate-semialdehyde/2-hydroxymuconate-6-semialdehyde dehydrogenase: Q3Y49_07345.
2,3-Dihydroxytoluene => 2-Hydroxy-6-keto-2,4-heptadienoate. 2,3-Dihydroxytoluene + Oxygen <=> 2-Hydroxy-6-keto-2,4-heptadienoate (R04089, EC 1.13.11.2). Catalysed by catechol 2,3-dioxygenase: Q3Y49_08225.

Name of this pathway: Xylene degradation - Marivirga harenae
KEGG pathway mhaa00622
Class: Metabolism > Xenobiotics biodegradation and metabolism
